Organism: Zea mays M162W
Source: MaizeGDB_E2P2_M162W E2P2 pathway table (computationally predicted pathway/genome database)

Steps:
1. selenate + ATP + 2 H+ => adenosine 5'-phosphoselenate + diphosphate (EC 2.7.7.4)
   enzyme: sulfate adenylyltransferase, encoded by Zm00033ab052060, Zm00033ab059710, Zm00033ab094210, Zm00033ab227520, Zm00033ab236530, Zm00033ab466750
2. adenosine 5'-phosphoselenate + 2 glutathione => selenite + AMP + glutathione disulfide + 3 H+ (EC 1.8.4.9)
   enzyme: adenylyl-sulfate reductase (glutathione), encoded by Zm00033ab111470, Zm00033ab145100, Zm00033ab342100
3. selenite + 4 glutathione + 2 H+ => selenodiglutathione + glutathione disulfide + 3 H2O (spontaneous)
4. selenodiglutathione + NADPH + H+ => glutathioselenol + glutathione + NADP+ (EC 1.8.1)
   no enzyme is linked to this step in the database
5. glutathioselenol + NADPH + H+ => hydrogen selenide + glutathione + NADP+ (EC 1.8.1)
   no enzyme is linked to this step in the database

Genes (9): Zm00033ab052060, Zm00033ab059710, Zm00033ab094210, Zm00033ab227520, Zm00033ab236530, Zm00033ab466750, Zm00033ab111470, Zm00033ab145100, Zm00033ab342100

The pathway described above is: selenate reduction

Identifier: PWY-6932
Synonyms: selenium metabolism; selenium assimilation
Pathway class: Selenium Metabolism
Linked pathways: hydrogen sulfide -> L-cysteine biosynthesis I
Evidence in the reference record: computational

Summary (from the reference record of this pathway):
General Background Selenium is an essential micronutrient for animals and humans but has not yet been proven to be an essential micronutrient for land plants [PMID 11683552, 16307305]. There is evidence, however, of Chlamydomonas proteins that contains a selenocysteine residue suggesting that algal species might also require Se0 [PMID 17105189, 12110581]. The health requirement of Se0 for humans and animals can be met by crops and forage plants that contain selenocompounds. Helianthus annuus among the oilseed crops was shown to be a good source for this micronutrient [PMID 15012198]. Despite its importance as a micronutrient, higher concentrations of Se0 are toxic to humans, other animals, and plants largely because transporters and enzymes involved in sulfur and sulfo-compound metabolism can often erroneously substitute Se0 for sulfur and can misincorporate seleno-amino acids into proteins [PMID 21913064, 12753978, 16661781]. In general, plants take up both selenate and selenite from soil. A series of reduction steps converts selenate to selenide / hydrogen selenide and this is assimilated into the seleno-amino acids selenocysteine and selenomethionine [PMID 19309459]. About This Pathway In many plant species the metabolism of selenium appears to mirror the metabolism of sulfur and often uses the same enzymes. Therefore, although this pathway has not been completely elucidated in plants, it has been built based on the comparable reductive sulfur assimilation pathway found in plants [PMID 16307305]. As in the sulfur reduction pathway, the ATP sulfurylase enzyme appears to catalyze the first step in selenium reduction. This claim is supported by the finding that overexpression of an Arabiopsis ATP sulfurylase promotes selenate reduction [PMID 9880353, 15941393]. The second step in the pathway is still being investigated. There is evidence for non-enzymatic conversion of adenosine 5'-phosphoselenate to selenite in vitro [PMID 328009], but selenite reductase activity has been observed in planta and has been measured in a number of selenium hyperaccumulators [PMID 15941393]. The latter part of the pathway is believed to differ from the parallel sulfur pathway. To date, there is no evidence that a sulfite reductase enzyme is needed to catalyze the transformation of selenite to hydrogen selenide in plants. Rather, evidence collected using pea chloroplasts suggests that this reaction can proceed non-enzymatically and uses both glutathione and NADPH as reducing agents. Expected intermediates are glutathioselenol and glutathioselenol. Analyses of the overall reduction of selenate to organic selenium suggest that the first step of selenate reduction is rate-limiting [PMID 9701603]. This pathway is believed to occur in the choloroplast [PMID 12753978].
